# Sphingolipid metabolism - Hydractinia symbiolongicarpus
KEGG pathway hsy00600
Organism: Hydractinia symbiolongicarpus (Eukaryotes > Animals > other Eumetazoa > Cnidarians)
Genes are placed on KEGG's reference pathway by orthology. The organism may not use every step.
Class: Metabolism > Lipid metabolism

Sphingosine biosynthesis (module M00099, complete in this genome)
1. Palmitoyl-CoA => 3-Dehydrosphinganine. Palmitoyl-CoA + L-Serine <=> 3-Dehydrosphinganine + CoA + CO2 (R01281, EC 2.3.1.50). Catalysed by serine palmitoyltransferase: 130629477, 130629490, 130656467.
2. 3-Dehydrosphinganine => Sphinganine. Sphinganine + NADP+ <=> 3-Dehydrosphinganine + NADPH + H+ (R02978, EC 1.1.1.102). Catalysed by 3-dehydrosphinganine reductase: 130657732.
3. Sphinganine => Dihydroceramide. Acyl-CoA + Sphinganine <=> CoA + Dihydroceramide (R06517, EC 2.3.1.291, 2.3.1.299). Catalysed by sphingoid base N-stearoyltransferase: 130644509; sphingoid base N-palmitoyltransferase: 130621496, 130645108, 130645110.
4. Dihydroceramide => N-Acylsphingosine. Dihydroceramide + 2 Ferrocytochrome b5 + Oxygen + 2 H+ <=> N-Acylsphingosine + 2 Ferricytochrome b5 + 2 H2O (R06519, EC 1.14.19.17). Catalysed by sphingolipid 4-desaturase/C4-monooxygenase: 130657641.
5. N-Acylsphingosine => Sphingosine. N-Acylsphingosine + H2O <=> Fatty acid + Sphingosine (R01494, EC 3.5.1.23). Catalysed by acid ceramidase: 130654432, 130657677.

Sphingosine degradation (module M00100, complete in this genome)
1. Sphingosine => Sphingosine 1-phosphate. Sphingosine + ATP <=> Sphingosine 1-phosphate + ADP (R01926, EC 2.7.1.91). Catalysed by sphingosine kinase: 130649117.
2. Sphingosine 1-phosphate => Ethanolamine phosphate. Sphingosine 1-phosphate <=> Ethanolamine phosphate + Hexadecenal (R06516, EC 4.1.2.27). Catalysed by sphinganine-1-phosphate aldolase: 130628856.

Further reactions
- N-Acylsphingosine => Glucosylceramide. UDP-glucose + N-Acylsphingosine <=> UDP + Glucosylceramide (R01497, EC 2.4.1.80). Catalysed by ceramide glucosyltransferase: 130630228.
- Dihydroceramide => Sphinganine. Dihydroceramide + H2O <=> Fatty acid + Sphinganine (R06518, EC 3.5.1.23). Catalysed by dihydroceramidase: 130636622; acid ceramidase: 130654432, 130657677.
- Sphinganine => Sphinganine 1-phosphate. ATP + Sphinganine <=> ADP + Sphinganine 1-phosphate (R02976, EC 2.7.1.91). Catalysed by sphingosine kinase: 130649117.
- Sphinganine 1-phosphate => Ethanolamine phosphate. Sphinganine 1-phosphate <=> Ethanolamine phosphate + Hexadecanal (R02464, EC 4.1.2.27). Catalysed by sphinganine-1-phosphate aldolase: 130628856.
- Sphinganine 1-phosphate => Sphinganine. Sphinganine 1-phosphate + H2O <=> Sphinganine + Orthophosphate (R06520, EC 3.1.3.4). Catalysed by phospholipid phosphatase: 130628617, 130630317, 130630614, 130630633; sphingosine-1-phosphate phosphotase 2: 130656988.
- Phytoceramide => Phytosphingosine. Phytoceramide + H2O <=> Fatty acid + Phytosphingosine (R06528, EC 3.5.1.23). Catalysed by acid ceramidase: 130654432, 130657677.
- N-Acylsphingosine => Ceramide 1-phosphate. ATP + N-Acylsphingosine <=> ADP + Ceramide 1-phosphate (R01495, EC 2.7.1.138). Catalysed by ceramide kinase: 130624986.
- Ceramide 1-phosphate => N-Acylsphingosine. Ceramide 1-phosphate + H2O <=> N-Acylsphingosine + Orthophosphate (R06522, EC 3.1.3.4). Catalysed by phospholipid phosphatase: 130628617, 130630317, 130630614, 130630633; sphingosine-1-phosphate phosphotase 2: 130656988.
- N-Acylsphingosine => Ceramide phosphoethanolamine. CDP-ethanolamine + N-Acylsphingosine <=> CMP + Ceramide phosphoethanolamine (R01503, EC 2.7.8.48). Catalysed by ceramide phosphoethanolamine synthase: 130657730.
- Sphingomyelin => N-Acylsphingosine. Sphingomyelin + H2O <=> N-Acylsphingosine + Choline phosphate (R02541, EC 3.1.4.12). Catalysed by sphingomyelin phosphodiesterase: 130647408; sphingomyelin phosphodiesterase 2: 130654475; sphingomyelin phosphodiesterase 4: 130623391.
- N-Acylsphingosine => Ceramide phosphoethanolamine. Phosphatidylethanolamine + N-Acylsphingosine <=> Ceramide phosphoethanolamine + 1,2-Diacyl-sn-glycerol (R13541, EC 2.7.8.48). Catalysed by ceramide phosphoethanolamine synthase / phosphatidylethanolamine phospholipase C: 130654866.
- Galactosylceramide => Sulfatide. 3'-Phosphoadenylyl sulfate + Galactosylceramide <=> Adenosine 3',5'-bisphosphate + Sulfatide (R04017, EC 2.8.2.11). Catalysed by galactosylceramide sulfotransferase: 130613167, 130629841, 130641258, 130644265, 130647730, 130654822.
- Digalactosylceramide => Digalactosylceramide sulfate. 3'-Phosphoadenylyl sulfate + Digalactosylceramide <=> Adenosine 3',5'-bisphosphate + Digalactosylceramide sulfate (R05105, EC 2.8.2.11). Catalysed by galactosylceramide sulfotransferase: 130613167, 130629841, 130641258, 130644265, 130647730, 130654822.
- Sphingosine => N-Acylsphingosine. Acyl-CoA + Sphingosine <=> CoA + N-Acylsphingosine (R01496, EC 2.3.1.291, 2.3.1.299). Catalysed by sphingoid base N-stearoyltransferase: 130644509; sphingoid base N-palmitoyltransferase: 130621496, 130645108, 130645110.
- Glucosylceramide => N-Acylsphingosine. Glucosylceramide + H2O <=> D-Glucose + N-Acylsphingosine (R01498, EC 3.2.1.45). Catalysed by non-lysosomal glucosylceramidase: 130646625.
- Lactosylceramide => Glucosylceramide. Lactosylceramide + H2O <=> Glucosylceramide + D-Galactose (R03355, EC 3.2.1.23). Catalysed by beta-galactosidase: 130621687.
- Lactosylceramide => Lactosylceramide sulfate. 3'-Phosphoadenylyl sulfate + Lactosylceramide <=> Adenosine 3',5'-bisphosphate + Lactosylceramide sulfate (R12960, EC 2.8.2.11). Catalysed by galactosylceramide sulfotransferase: 130613167, 130629841, 130641258, 130644265, 130647730, 130654822.
- Gangliotriaosylceramide-II3 sulfate => Lactosylceramide sulfate. Gangliotriaosylceramide-II3 sulfate + H2O <=> Lactosylceramide sulfate + N-Acetyl-D-galactosamine (R12963, EC 3.2.1.52). Catalysed by hexosaminidase: 130628555, 130641719, 130657138.
- Sphingosine 1-phosphate => Sphingosine. Sphingosine 1-phosphate + H2O <=> Sphingosine + Orthophosphate (R06521, EC 3.1.3.4). Catalysed by phospholipid phosphatase: 130628617, 130630317, 130630614, 130630633; sphingosine-1-phosphate phosphotase 2: 130656988.
- Globoside => alpha-D-Galactosyl-(1->4)-beta-D-galactosyl-(1->4)-beta-D-glucosyl-(1<->1)-ceramide. alpha-D-Galactosyl-(1->4)-beta-D-galactosyl-(1->4)-beta-D-glucosyl-(1<->1)-ceramide + N-Acetyl-D-galactosamine <=> Globoside + H2O (R04184, EC 3.2.1.52). Catalysed by hexosaminidase: 130628555, 130641719, 130657138.
- D-Galactosyl-N-acetyl-D-galactosaminyl-(N-acetylneuraminyl)-D-galactosyl-D-glucosylceramide => N-Acetyl-D-galactosaminyl-(N-acetylneuraminyl)-D-galactosyl-D-glucosylceramide. D-Galactosyl-N-acetyl-D-galactosaminyl-(N-acetylneuraminyl)-D-galactosyl-D-glucosylceramide + H2O <=> N-Acetyl-D-galactosaminyl-(N-acetylneuraminyl)-D-galactosyl-D-glucosylceramide + D-Galactose (R04633, EC 3.2.1.23). Catalysed by beta-galactosidase: 130621687.
- N-Acetyl-D-galactosaminyl-(N-acetylneuraminyl)-D-galactosyl-D-glucosylceramide => GM3. N-Acetyl-D-galactosaminyl-(N-acetylneuraminyl)-D-galactosyl-D-glucosylceramide + H2O <=> GM3 + N-Acetyl-D-galactosamine (R04586, EC 3.2.1.52). Catalysed by hexosaminidase: 130628555, 130641719, 130657138.
- GA1 => GA2. GA1 + H2O <=> GA2 + D-Galactose (R05112, EC 3.2.1.23). Catalysed by beta-galactosidase: 130621687.
- GA2 => Lactosylceramide. GA2 + H2O <=> Lactosylceramide + N-Acetyl-D-galactosamine (R03492, EC 3.2.1.52). Catalysed by hexosaminidase: 130628555, 130641719, 130657138.
- D-Glucosylsphingosine => Sphingosine. D-Glucosylsphingosine + H2O <=> D-Glucose + Sphingosine (R13178, EC 3.2.1.45). Catalysed by non-lysosomal glucosylceramidase: 130646625.

Other genes on the map
- 130622628: ganglioside GM2 activator [K12383]
- 130622653: ganglioside GM2 activator [K12383]
- 130628560: ganglioside GM2 activator [K12383]
- 130629014: ganglioside GM2 activator [K12383]
- 130629047: ganglioside GM2 activator [K12383]
- 130632019: ganglioside GM2 activator [K12383]
- 130635423: ganglioside GM2 activator [K12383]
- 130653962: saposin [K12382]
- 130654729: ganglioside GM2 activator [K12383]

Compounds on the reference map, across all species
L-Serine; Palmitoyl-CoA; N-Acylsphingosine; Sphingosine; Ethanolamine phosphate; Sphingomyelin; Sphinganine; Sphinganine 1-phosphate; Glucosylceramide; Lactosylceramide; Psychosine; Galactosylceramide; 3-Dehydrosphinganine; Ceramide 1-phosphate; D-Glucosylsphingosine; Globoside; Lactosylceramide sulfate; Sphingosyl-phosphocholine; GM3; alpha-D-Galactosyl-(1->4)-beta-D-galactosyl-(1->4)-beta-D-glucosyl-(1<->1)-ceramide; N-Acetyl-D-galactosaminyl-(N-acetylneuraminyl)-D-galactosyl-D-glucosylceramide; D-Galactosyl-N-acetyl-D-galactosaminyl-(N-acetylneuraminyl)-D-galactosyl-D-glucosylceramide; Ceramide 2-aminoethylphosphonate; Ceramide phosphoethanolamine; Sphingosine 1-phosphate; Sulfatide; Digalactosylceramide; Digalactosylceramide sulfate; GM4; GA2; GA1; Dihydroceramide; Phytosphingosine; Phytoceramide; Gangliotriaosylceramide-II3 sulfate; Oxidized ceramide

Modules complete in this genome
- Sphingosine biosynthesis (M00099)
- Sphingosine degradation (M00100)
- Ceramide biosynthesis (M00094)

Related pathways
- Glycine, serine and threonine metabolism; Glycosphingolipid biosynthesis - lacto and neolacto series; Glycosphingolipid biosynthesis - globo and isoglobo series; Glycosphingolipid biosynthesis - ganglio series
